Pathway: Other glycan degradation - Coturnix japonica (Japanese quail)
KEGG pathway cjo00511
Organism: Coturnix japonica (Japanese quail) (Eukaryotes > Animals > Birds > Galliformes)
Derived from the reference map by orthology, which does not show that the pathway is active here.
Class: Metabolism > Glycan biosynthesis and metabolism

[Genes]
* NEU3 (107308629): sialidase-3 [K12357; EC 3.2.1.18]
* NEU4 (107317910): sialidase-4 isoform X1 [K12357; EC 3.2.1.18]
* NEU2 (107317929): sialidase-2 isoform X1 [K12357; EC 3.2.1.18]
* GLB1 (107309381): beta-galactosidase [K12309; EC 3.2.1.23]
* HEXA (107318501): beta-hexosaminidase subunit alpha [K12373; EC 3.2.1.52]
* HEXB (107306063): beta-hexosaminidase subunit beta [K12373; EC 3.2.1.52]
* HEXD (107322173): hexosaminidase D isoform X3 [K14459; EC 3.2.1.52]
* 107320811: hexosaminidase D-like isoform X2 [K14459; EC 3.2.1.52]
* MAN2C1 (107318587): alpha-mannosidase 2C1 [K01191; EC 3.2.1.24]
* MAN2B1 (107307162): lysosomal alpha-mannosidase [K12311; EC 3.2.1.24]
* MAN2B2 (107314023): epididymis-specific alpha-mannosidase isoform X1 [K12312; EC 3.2.1.24]
* MANBA (107313653): beta-mannosidase isoform X2 [K01192; EC 3.2.1.25]
* ENGASE (107322202): cytosolic endo-beta-N-acetylglucosaminidase [K01227; EC 3.2.1.96]
* FUCA2 (107311619): plasma alpha-L-fucosidase isoform X1 [K01206; EC 3.2.1.51]
* FUCA1 (107323883): tissue alpha-L-fucosidase [K01206; EC 3.2.1.51]
* AGA (107313324): N(4)-(beta-N-acetylglucosaminyl)-L-asparaginase isoform X1 [K01444; EC 3.5.1.26]
* GBA1 (107307521): lysosomal acid glucosylceramidase [K01201; EC 3.2.1.45]
* GBA2 (107305799): non-lysosomal glucosylceramidase [K17108; EC 3.2.1.45]
